MapMan bin: Protein biosynthesis > mRNA quality control > NMD Nonsense-Mediated Decay > effector protein (SMG7)
Species: Sorghum bicolor
Database: MapMan bin assignment (PLAZA 5.0)
Identifier: 17.3.2.6
Parent bin: Protein biosynthesis > mRNA quality control > NMD Nonsense-Mediated Decay

Genes assigned to this bin (1):
- LOC110432804 (protein SMG7)
